LPS core biosynthesis in Flavobacterium urocaniciphilum

Class: Bacterial outer membrane biogenesis. Proteins placed by automatic annotation (unreviewed entries).

Member: lipid IVA 3-deoxy-D-manno-octulosonic acid transferase (EC 2.4.99.12). Genes: SAMN05444005_102193 (A0A1H9AK13)
  lipid IVA (E. coli) + CMP-3-deoxy-beta-D-manno-octulosonate = alpha-Kdo-(2->6)-lipid IVA (E. coli) + CMP + H(+) [RHEA:28066]
